Drug metabolism in Anaeroglobus geminatus F0357
Subsystem of AGORA2 Anaeroglobus geminatus F0357, a genome-scale metabolic model of Anaeroglobus geminatus F0357, version 2.01. It holds 4 reactions and 2 genes.

1. Chloramphenicol Microbiota nitroreduction (CAP_NR)
   Chloramphenicol + H+ + NADPH <=> H2O + NADP+ + Nitrosochloramphenicol  (cytosol)
   Genes: 861450.3.281.peg

2. Clonazepam Microbiota nitroreduction (CZP_NR)
   Clonazepam + 3 H+ + 3 NADPH <=> 7-Aminoclonazepam + 2 H2O + 3 NADP+  (cytosol)
   Genes: 861450.3.281.peg

3. Cytidine Deaminase (Gemcitabine) (DFDCYTDD)
   Gemcitabine + H2O + H+ => 2,2-Difluorodeoxyuridine + Ammonium  (cytosol)
   Genes: 861450.3.623.peg

4. Nitrazepam Microbiota nitroreduction (NZP_NR)
   3 H+ + 3 NADPH + Nitrazepam, Benzalin, Neozepam <=> 7-Amino Nitrozepam + 2 H2O + 3 NADP+  (cytosol)
   Genes: 861450.3.281.peg